Organism: Eucalyptus grandis
Source: MapMan bin assignment (PLAZA 5.0)

Acyl-CoA:diacylglycerol acyltransferase activities (5):
- LOC104424013 (diacylglycerol O-acyltransferase 2D)
- LOC104419549 (diacylglycerol O-acyltransferase 2D)
- LOC104422869 (diacylglycerol O-acyltransferase 2D)
- LOC104415303 (diacylglycerol O-acyltransferase 3)
- LOC104438076 (diacylglycerol O-acyltransferase 1A)

Phospholipid:diacylglycerol acyltransferase activities (3):
LOC104421248 LOC104422999 LOC104436439

MapMan bin: Lipid metabolism > glycerolipid biosynthesis > triacylglycerol
Identifier: 5.2.3
Parent bin: Lipid metabolism > glycerolipid biosynthesis
Child terms with annotated genes: Lipid metabolism > glycerolipid biosynthesis > triacylglycerol > acyl-CoA:diacylglycerol acyltransferase activities (5); Lipid metabolism > glycerolipid biosynthesis > triacylglycerol > phospholipid:diacylglycerol acyltransferase activities (3)
